One subsystem of EMBL GEMs Haloglycomyces albus DSM 45210, a genome-scale metabolic model of Haloglycomyces albus DSM 45210: 6 reactions and 5 genes.
The model file names no subsystems; reactions are grouped by the subsystem or pathway that their identifiers have in BiGG, VMH, KEGG or MetaCyc, so a group may be only a fragment of its pathway.

1. Acetate kinase, EC 2.7.2.15
   Acetate + ATP ⇌ Acetyl phosphate + ADP  (cytosol)
   Genes: WP_025274411.1

2. Phosphotransacetylase, EC 2.3.1.8
   Acetyl-CoA + Phosphate ⇌ Acetyl phosphate + CoA  (cytosol)
   Genes: WP_025274410.1

3. Acetyl-CoA synthetase, EC 6.2.1.1
   Acetate + ATP + CoA → Acetyl-CoA + AMP + Diphosphate  (cytosol)
   Genes: WP_025272726.1 or WP_029767366.1

4. Aldose reductase (acetol)
   Acetol + H+ + NADPH → (S)-Propane-1,2-diol + NADP+  (cytosol)

5. Alcohol dehydrogenase  reverse rxn  acetaldehyde   ethanol, EC 1.1.1.71
   Acetaldehyde + H+ + NADH → Ethanol + NAD+  (cytosol)
   Genes: WP_025273198.1

6. Alcohol dehydrogenase (ethanol), EC 1.1.1.71
   Ethanol + NAD+ ⇌ Acetaldehyde + H+ + NADH  (cytosol)
   Genes: WP_025273198.1

Genes: WP_025274411.1, WP_025272726.1, WP_029767366.1, WP_025273198.1, WP_025274410.1

Subsystem: Pyruvate metabolism